# Lj1g3v2050890 targets

Organism: Lotus japonicus
Source: PlantRegMap
Method: promoter motif matches that lie in conserved elements or pass the FunTFBS conservation filter

Targets with a functional binding site (FunTFBS) (74):
Lj0g3v0047389, Lj0g3v0069309, Lj0g3v0123779, Lj0g3v0137329, Lj0g3v0142949, Lj0g3v0146319, Lj0g3v0198009, Lj0g3v0198019, Lj0g3v0239559, Lj0g3v0244569, Lj0g3v0251189, Lj0g3v0267839, Lj0g3v0269169, Lj0g3v0283109, Lj0g3v0286619, Lj0g3v0290839, Lj0g3v0324299, Lj0g3v0328149, Lj0g3v0360159, Lj0g3v0360179, Lj0g3v0360189, Lj1g3v0095240, Lj1g3v0682820, Lj1g3v0984440, Lj1g3v0984450,
Lj1g3v1788080, Lj1g3v1810040, Lj1g3v1991490, Lj1g3v2095980, Lj1g3v2896030, Lj1g3v3329970, Lj1g3v3457470, Lj1g3v4093250, Lj1g3v4764690, Lj1g3v4765110, Lj1g3v4765120, Lj1g3v5061320, Lj2g3v1195240, Lj2g3v1195250, Lj2g3v1645400, Lj2g3v2001800, Lj3g3v0934470, Lj3g3v1038670, Lj3g3v1113110, Lj3g3v1906570, Lj3g3v2309700, Lj3g3v3056680, Lj3g3v3386730, Lj3g3v3617800, Lj4g3v0423010,
Lj4g3v0423020, Lj4g3v0575230, Lj4g3v1273490, Lj4g3v1335600, Lj4g3v1335610, Lj4g3v1499370, Lj4g3v2122850, Lj4g3v2593470, Lj4g3v2963470, Lj5g3v0290620, Lj5g3v0614990, Lj5g3v0615560, Lj5g3v0659450, Lj5g3v1176870, Lj5g3v1669330, Lj5g3v1697610, Lj5g3v2045950, Lj6g3v0393240, Lj6g3v0647610, Lj6g3v0751050, Lj6g3v0927340, Lj6g3v2078180, Lj6g3v2272070, Lj6g3v2272080

Targets with a motif in a conserved element (131):
Lj0g3v0008599 Lj0g3v0012979 Lj0g3v0033659 Lj0g3v0063859 Lj0g3v0092949 Lj0g3v0100959 Lj0g3v0157669 Lj0g3v0167769 Lj0g3v0169459 Lj0g3v0169469 Lj0g3v0169549 Lj0g3v0210689 Lj0g3v0219009 Lj0g3v0249409 Lj0g3v0250879 Lj0g3v0251739 Lj0g3v0251749 Lj0g3v0255709 Lj0g3v0260179 Lj0g3v0282079 Lj0g3v0289239 Lj0g3v0289429 Lj0g3v0289569 Lj0g3v0289719 Lj0g3v0290099
Lj0g3v0292329 Lj0g3v0293519 Lj0g3v0295819 Lj0g3v0296709 Lj0g3v0300559 Lj0g3v0303739 Lj0g3v0306479 Lj0g3v0307289 Lj0g3v0307429 Lj0g3v0309199 Lj0g3v0310529 Lj0g3v0311759 Lj0g3v0313449 Lj0g3v0316239 Lj0g3v0316779 Lj0g3v0322599 Lj0g3v0322609 Lj0g3v0322739 Lj0g3v0323119 Lj0g3v0323729 Lj0g3v0323839 Lj0g3v0324469 Lj0g3v0325589 Lj0g3v0325759 Lj0g3v0329399
Lj0g3v0334799 Lj0g3v0335539 Lj0g3v0343239 Lj0g3v0343879 Lj0g3v0344509 Lj0g3v0344689 Lj0g3v0344929 Lj0g3v0348459 Lj0g3v0349189 Lj0g3v0353689 Lj0g3v0353829 Lj0g3v0354209 Lj0g3v0355329 Lj0g3v0356009 Lj0g3v0356569 Lj0g3v0356579 Lj0g3v0356589 Lj0g3v0357789 Lj0g3v0358619 Lj0g3v0364039 Lj0g3v0364079 Lj1g3v1386880 Lj1g3v1386900 Lj1g3v1386910 Lj1g3v1527470
Lj1g3v2281690 Lj1g3v2292810 Lj1g3v2624840 Lj1g3v3008760 Lj1g3v3541590 Lj1g3v3704920 Lj1g3v3754810 Lj1g3v3902970 Lj1g3v3975980 Lj1g3v4287700 Lj1g3v4317700 Lj1g3v4564990 Lj1g3v4863120 Lj1g3v4998500 Lj2g3v1468320 Lj2g3v1984930 Lj2g3v2089560 Lj2g3v2124610 Lj2g3v2351520 Lj2g3v2843040 Lj2g3v3007530 Lj2g3v3106160 Lj2g3v3108430 Lj2g3v3108440 Lj2g3v3318750
Lj2g3v3339710 Lj3g3v0190820 Lj3g3v0424210 Lj3g3v0509660 Lj3g3v0840540 Lj3g3v2027520 Lj4g3v0073560 Lj4g3v0151550 Lj4g3v0268740 Lj4g3v0445610 Lj4g3v1037570 Lj4g3v1597010 Lj4g3v1635450 Lj4g3v1635460 Lj4g3v1635540 Lj4g3v1774710 Lj4g3v1880330 Lj4g3v1893140 Lj4g3v2603920 Lj4g3v2604800 Lj4g3v2617150 Lj5g3v0508050 Lj5g3v1047150 Lj5g3v1697660 Lj5g3v1988800
Lj5g3v1988810 Lj5g3v2179770 Lj5g3v2183850 Lj6g3v1445630 Lj6g3v1629750 Lj6g3v1693590
